postaxial acrofacial dysostosis
Mus musculus, Rat Genome Database disease ontology annotations

A syndrome characterized by severe micrognathia, cleft lip and/or palate, hypoplasia or aplasia of the postaxial elements of the limbs, coloboma of the eyelids, cup-shaped ears, and supernumerary nipples that has material basis in homozygous or compound heterozygous mutation in DHODH on 16q22.2.

Identifier: DOID:0111259
Synonyms: acrofacial dysostosis, Genee-Wiedmann type; DHODH-RELATED CONDITION; Genee-Wiedemann acrofacial dysostosis; Genee-Wiedemann syndrome; mandibulfacial dysostosis with postaxial limb anomalies; Miller syndrome
Parent terms: is a autosomal recessive disease; is a syndrome; is a Micrognathism; is a Congenital Limb Deformities; is a Multiple Abnormalities; is a Mandibulofacial Dysostosis
Evidence codes: ISO sequence orthology

Genes annotated directly (1):
- Dhodh (dihydroorotate dehydrogenase): ISO from CTD; ISO from OMIM; ISO from ClinVar PMID:19915526
